Hydrogen sulfide biosynthesis in Chelatococcus caeni

Class: Sulfur metabolism. Proteins placed by automatic annotation (unreviewed entries).

Sub-pathway: sulfite from sulfate
Step 1 of 3: sulfate adenylyltransferase (EC 2.7.7.4). Genes: cysD (GGR16_002335, A0A840C304)
  sulfate + ATP + H(+) = adenosine 5'-phosphosulfate + diphosphate [RHEA:18133]
Step 1 of 3: sulfate adenylyltransferase (EC 2.7.7.4); adenylyl-sulfate kinase (EC 2.7.1.25). Genes: cysC (GGR16_002336, A0A840C4I3), cysC (GGR16_003624, A0A840C8B4)
  sulfate + ATP + H(+) = adenosine 5'-phosphosulfate + diphosphate [RHEA:18133]
  adenosine 5'-phosphosulfate + ATP = 3'-phosphoadenylyl sulfate + ADP + H(+) [RHEA:24152]
